One subsystem of Gut microbiome atlas model msp_1908, a genome-scale metabolic model of unclassified Clostridioides (metagenomic species pangenome msp_1908): 8 reactions.
The model file names no subsystems; reactions are grouped by the subsystem or pathway that their identifiers have in BiGG, VMH, KEGG or MetaCyc, so a group may be only a fragment of its pathway.

1. 2,5-Diamino-6-hydroxy-4-(5-phosphoribosylamino)-pyrimidine, EC 3.5.4.26
   H2O + H+ + 2,5-Diamino-6-(5'-phosphoribosylamino)-4-pyrimidineone -> NH3 + 5-Amino-6--5-phosphoribosylaminouracil  (cytosol)

2. 5-amino-6-(5-phosphoribitylamino)uracil:NADP+ 1'-oxidoreductase, EC 1.1.1.193
   NADPH + H+ + 5-Amino-6--5-phosphoribosylaminouracil -> NADP + 5-Amino-6--5-phosphoribitylaminouracil  (cytosol)

3. pyrimidine phosphatase, EC 3.1.3.-
   H2O + 5-Amino-6--5-phosphoribitylaminouracil -> Phosphate + H+ + 4--1-D-Ribitylamino-5-aminouracil  (cytosol)

4. 6,7-Dimethyl-8-(1-D-ribityl)lumazine:6,7-dimethyl-8-(1-D-ribityl), EC 2.5.1.9
   4--1-D-Ribitylamino-5-aminouracil + 3-4-dihydroxy-2-butanone4-phosphate <-> 2 H2O + Phosphate + H+ + 6-7-Dimethyl-8--1-D-ribityllumazine  (cytosol)

5. 6,7-Dimethyl-8-(1-D-ribityl)lumazine:6,7-dimethyl-8-(1-D-ribityl), EC 2.5.1.9
   2 6-7-Dimethyl-8--1-D-ribityllumazine -> Riboflavin + 4--1-D-Ribitylamino-5-aminouracil  (cytosol)

6. ATP:riboflavin 5'-phosphotransferase, EC 2.7.1.26
   ATP + Riboflavin -> ADP + FMN  (cytosol)

7. ATP:FMN adenylyltransferase, EC 2.7.7.2
   ATP + FMN -> PPi + FAD  (cytosol)

8. Riboflavin-5-phosphate phosphohydrolase (acid optimum), EC 3.1.3.2
   H2O + FMN -> Phosphate + H+ + Riboflavin  (cytosol)

Subsystem: Riboflavin metabolism